AGORA2 Anaerococcus lactolyticus ATCC 51172: Fatty acid oxidation
Organism: Anaerococcus lactolyticus ATCC 51172
6 reactions and 1 gene.

1. acetyl-CoA C-acyltransferase (butanoyl-CoA) (r) (ACACT2r), EC 2.3.1.16
   Acetyl-CoA + Butanoyl-CoA <=> 3-Oxohexanoyl-CoA + CoA  (cytosol)
   Genes: HMPREF0072_RS00095 or HMPREF0072_RS00095
   MetaNetX MNXR343

2. acetyl-CoA C-acyltransferase (hexanoyl-CoA) (r) (ACACT3r), EC 2.3.1.16
   Acetyl-CoA + Hexanoyl-CoA (n-C6:0CoA) <=> 3-Oxooctanoyl-CoA + CoA  (cytosol)
   Genes: HMPREF0072_RS00095
   MetaNetX MNXR344

3. acetyl-CoA C-acyltransferase (octanoyl-CoA) (r) (ACACT4r), EC 2.3.1.16
   Acetyl-CoA + Octanoyl-CoA (n-C8:0CoA) <=> 3-Oxodecanoyl-CoA + CoA  (cytosol)
   Genes: HMPREF0072_RS00095
   MetaNetX MNXR345

4. acetyl-CoA C-acyltransferase (decanoyl-CoA) (r) (ACACT5r), EC 2.3.1.16
   Acetyl-CoA + Decanoyl-CoA (n-C10:0CoA) <=> 3-Oxododecanoyl-CoA + CoA  (cytosol)
   Genes: HMPREF0072_RS00095
   MetaNetX MNXR346

5. acetyl-CoA C-acyltransferase (dodecanoyl-CoA) (r) (ACACT6r), EC 2.3.1.16
   Acetyl-CoA + Dodecanoyl-CoA (n-C12:0CoA) <=> 3-Oxotetradecanoyl-CoA + CoA  (cytosol)
   Genes: HMPREF0072_RS00095
   MetaNetX MNXR347

6. acetyl-CoA C-acyltransferase (tetradecanoyl-CoA) (r) (ACACT7r), EC 2.3.1.16
   Acetyl-CoA + Tetradecanoyl-CoA (n-C14:0CoA) <=> 3-oxopalmitoyl-CoA(4-) + CoA  (cytosol)
   Genes: HMPREF0072_RS00095
   MetaNetX MNXR348